Organism: Drosophila melanogaster
Source: FlyCyc (gene list; steps from MetaCyc) (computationally predicted pathway/genome database)

Steps:
1. L-leucine + 2-oxoglutarate <=> L-glutamate + 4-methyl-2-oxopentanoate (EC 2.6.1.6, 2.6.1.42)
2. 4-methyl-2-oxopentanoate + coenzyme A + NAD+ => isovaleryl-CoA + CO2 + NADH (EC 1.2.1.25)
3. isovaleryl-CoA + an oxidized electron-transfer flavoprotein + H+ => 3-methylcrotonyl-CoA + a reduced electron-transfer flavoprotein (EC 1.3.8.4)
4. 3-methylcrotonyl-CoA + hydrogen carbonate + ATP => 3-methylglutaconyl-CoA + ADP + phosphate + H+ (EC 6.4.1.4)
5. H2O + 3-methylglutaconyl-CoA => (S)-3-hydroxy-3-methylglutaryl-CoA (EC 4.2.1.18)
6. (S)-3-hydroxy-3-methylglutaryl-CoA => acetoacetate + acetyl-CoA (EC 4.1.3.4)

Genes (2): Eb1, Bcat

This is the pathway leucine degradation I

Identifier: LEU-DEG2-PWY
Pathway class: L-leucine Degradation
Expected taxonomic range: Eukaryota; Bacteria
Key reactions: 3-methylcrotonyl-CoA carboxylase
References: PMID 15078537, 13892210, 20490788, 6304077, 4150714, 773366, 10601206, 6773935

Summary (from the reference record of this pathway):
L-leucine is one of the three main branched chain amino acids (BCAAs), along with L-isoleucine and L-valine. The catabolic pathways of the BCAAs can be divided into two sequential series of reactions, referred to as the common pathway and the distal pathway.

The common pathway includes the enzymes branched-chain-amino-acid aminotransferase, branched-chain α-keto acid dehydrogenase complex, and 2-methylacyl-CoA dehydrogenase. These three enzymes catalyze the conversion of all three BCAAs to their respective acyl-CoA derivatives (methylacrylyl-CoA, 3-methylcrotonyl-CoA, and (E)-2-methylcrotonoyl-CoA for L-valine, L-leucine, and L-isoleucine, respectively), though the intermediates formed by these enzymes are different for the different amino acids. The distal parts of the pathways are completely different for the three BCAAs, and comprise enzymes specific for each amino acid [PMID 773366].

This Leucine degradation pathway is wide spread, and is found in microorganisms, higher plants, and animals, including mammals.

The catabolism of L-leucine begins with its transamination to 4-methyl-2-oxopentanoate, followed by oxidative decarboxylation to isovaleryl-CoA. isovaleryl-CoA then undergoes a four-step process, involving dehydrogenation to 3-methylcrotonyl-CoA, carboxylation to 3-methylglutaconyl-CoA, hydration to (S)-3-hydroxy-3-methylglutaryl-CoA, and finally a thioester hydrolysis forming acetyl-CoA and acetoacetate [PMID 4150714]. Leucine degradation is different from the degradation of the other branched-chain amino acids, in that it includes a carboxylation step. The CO2 fixing enzyme, methylcrotonyl-CoA carboxylase, requires a biotin cofactor.

In adipocytes, unlike other tissues, leucine is a significant precursor for fatty acid and sterol biosynthesis, especially in the presence of glucose [PMID 13892210]. Furthermore, leucine apparently serves as a source of nitrogen for synthesis of L-glutamine and, to lesser extents, L-glutamate and L-alanine, which are released by adipocytes [PMID 6773935] and can serve as substrates for gluconeogenesis in liver and kidney [PMID 6304077].

It should be mentioned that alternative leucine degradation pathways exist. In one such pathway, documented in Clostridium sporogenes, leucine is degraded to isobutanoate and acetate via (3R)-β-leucine (see L-leucine degradation II). Additional pathways which are currently not characterized very well include the conversion of leucine to acetone by members of the Vibrio family [PMID 10601206], and the catabolism of leucine to branched-chain fatty acids in Staphylococcus xylosus [PMID 15078537].

A portion of this leucine degradation pathway also participates in the final phase of the acyclic terpene utilization pathway, beginning at 3-methylcrotonyl-CoA as shown in the pathway link from cis-genanyl-CoA degradation. The acyclic terpene utilization pathway includes pathways citronellol degradation, cis-genanyl-CoA degradation and this pathway, with its associated pathway link to acetoacetate degradation (to acetyl CoA). In species of Pseudomonas the enzymes of L-leucine/isovalerate utilization are encoded in the liuRABCDE gene cluster (reviewed in [PMID 20490788]).
